EMBL GEMs Moheibacter sediminis CGMCC 1 12708: Purine and Pyrimidine Biosynthesis
Organism: Moheibacter sediminis CGMCC 1 12708
24 reactions and 17 genes.
The model file names no subsystems; reactions are grouped by the subsystem or pathway that their identifiers have in BiGG, VMH, KEGG or MetaCyc, so a group may be only a fragment of its pathway.

1. Adenylosuccinate synthase, EC 6.3.4.4
   L-Aspartate + GTP + IMP → N6-(1,2-Dicarboxyethyl)-AMP + GDP + 2 H+ + Phosphate  (cytosol)
   Genes: WP_084018399.1

2. Adenylsuccinate lyase, EC 4.3.2.2
   N6-(1,2-Dicarboxyethyl)-AMP ⇌ AMP + Fumarate  (cytosol)
   Genes: WP_084018392.1

3. Adenylosuccinate lyase, EC 4.3.2.2
   (S)-2-[5-Amino-1-(5-phospho-D-ribosyl)imidazole-4-carboxamido]succinate ⇌ 5-Amino-1-(5-Phospho-D-ribosyl)imidazole-4-carboxamide + Fumarate  (cytosol)
   Genes: WP_084018392.1

4. Phosphoribosylaminoimidazolecarboxamide formyltransferase, EC 2.1.2.3
   10-Formyltetrahydrofolate + 5-Amino-1-(5-Phospho-D-ribosyl)imidazole-4-carboxamide ⇌ 5-Formamido-1-(5-phospho-D-ribosyl)imidazole-4-carboxamide + 5,6,7,8-Tetrahydrofolate  (cytosol)
   Genes: WP_084017727.1

5. IMP cyclohydrolase, EC 3.5.4.10
   H2O + IMP ⇌ 5-Formamido-1-(5-phospho-D-ribosyl)imidazole-4-carboxamide  (cytosol)
   Genes: WP_084017727.1

6. Phosphoribosylglycinamide formyltransferase, EC 2.1.2.2
   10-Formyltetrahydrofolate + N1-(5-Phospho-D-ribosyl)glycinamide ⇌ N2-Formyl-N1-(5-phospho-D-ribosyl)glycinamide + H+ + 5,6,7,8-Tetrahydrofolate  (cytosol)
   Genes: WP_084017361.1 or WP_084017728.1

7. Phosphoribosylformylglycinamidine synthase, EC 6.3.5.3
   ATP + N2-Formyl-N1-(5-phospho-D-ribosyl)glycinamide + L-Glutamine + H2O → ADP + 2-(Formamido)-N1-(5-phospho-D-ribosyl)acetamidine + L-Glutamate + H+ + Phosphate  (cytosol)
   Genes: WP_084018380.1

8. Phosphoribosylaminoimidazole synthase, EC 6.3.3.1
   ATP + 2-(Formamido)-N1-(5-phospho-D-ribosyl)acetamidine → ADP + 5-amino-1-(5-phospho-D-ribosyl)imidazole + 2 H+ + Phosphate  (cytosol)
   Genes: WP_084017043.1

9. Aspartate carbamoyltransferase, EC 2.1.3.2
   L-Aspartate + Carbamoyl phosphate → N-Carbamoyl-L-aspartate + H+ + Phosphate  (cytosol)
   Genes: WP_084017653.1

10. Dihydroorotase, EC 3.5.2.3
   (S)-Dihydroorotate + H2O ⇌ N-Carbamoyl-L-aspartate + H+  (cytosol)
   Genes: WP_084017653.1

11. CTP synthase (glutamine), EC 6.3.4.2
   ATP + L-Glutamine + H2O + UTP → ADP + CTP + L-Glutamate + 2 H+ + Phosphate  (cytosol)
   Genes: WP_084018538.1

12. Dihydoorotic acid dehydrogenase (quinone8)
   (S)-Dihydroorotate + Ubiquinone-8 → Orotate + Ubiquinol-8  (cytosol)
   Genes: WP_084016494.1

13. Orotate phosphoribosyltransferase, EC 2.4.2.10
   Orotidine 5'-phosphate + Diphosphate ⇌ Orotate + 5-Phospho-alpha-D-ribose 1-diphosphate  (cytosol)
   Genes: WP_084017547.1

14. Glutamine phosphoribosyldiphosphate amidotransferase, EC 2.4.2.14
   L-Glutamine + H2O + 5-Phospho-alpha-D-ribose 1-diphosphate → L-Glutamate + Diphosphate + 5-Phospho-beta-D-ribosylamine  (cytosol)
   Genes: WP_084018372.1

15. Phosphoribosylglycinamide synthase, EC 6.3.4.13
   ATP + Glycine + 5-Phospho-beta-D-ribosylamine ⇌ ADP + N1-(5-Phospho-D-ribosyl)glycinamide + H+ + Phosphate  (cytosol)
   Genes: WP_084017725.1

16. GAR transformylase-T, EC 2.1.2.-
   ATP + Formate + N1-(5-Phospho-D-ribosyl)glycinamide → ADP + N2-Formyl-N1-(5-phospho-D-ribosyl)glycinamide + H+ + Phosphate  (cytosol)

17. Dihydroorotic acid (menaquinone-8)
   (S)-Dihydroorotate + Menaquinone 8 → Menaquinol 8 + Orotate  (cytosol)
   Genes: WP_084016494.1

18. Dihydoorotic acid dehydrogenase  irreversible, EC 1.3.99.11
   (S)-Dihydroorotate + O2 → Hydrogen peroxide + Orotate  (cytosol)
   Genes: WP_084016494.1

19. IMP dehydrogenase, EC 1.1.1.205
   H2O + IMP + NAD+ → H+ + NADH + Xanthosine 5'-phosphate  (cytosol)
   Genes: WP_084017936.1

20. GMP synthase, EC 6.3.5.2
   ATP + Ammonium + Xanthosine 5'-phosphate → AMP + GMP + 2 H+ + Diphosphate  (cytosol)
   Genes: WP_084016567.1

21. Guanylate kinase  GMPdATP, EC 2.7.4.8
   DATP + GMP ⇌ DADP + GDP  (cytosol)
   Genes: WP_084015268.1

22. GMP synthase, EC 6.3.5.2
   ATP + L-Glutamine + H2O + Xanthosine 5'-phosphate → AMP + L-Glutamate + GMP + 2 H+ + Diphosphate  (cytosol)
   Genes: WP_084016567.1

23. Orotidine-5'-phosphate decarboxylase, EC 4.1.1.23
   H+ + Orotidine 5'-phosphate → CO2 + UMP  (cytosol)
   Genes: WP_084017547.1

24. Phosphoribosylaminoimidazolesuccinocarboxamide synthase, EC 6.3.2.6
   5-amino-1-(5-phospho-D-ribosyl)imidazole-4-carboxylate + L-Aspartate + ATP → (S)-2-[5-Amino-1-(5-phospho-D-ribosyl)imidazole-4-carboxamido]succinate + ADP + H+ + Phosphate  (cytosol)
   Genes: WP_084018374.1